L-serine biosynthesis in Cognatilysobacter lacus

Class: Amino-acid biosynthesis. Proteins placed by automatic annotation (unreviewed entries).

Sub-pathway: L-serine from 3-phospho-D-glycerate
Step 1 of 3: phosphoglycerate dehydrogenase (EC 1.1.1.95); 2-oxoglutarate reductase (EC 1.1.1.399). Genes: FW784_03805 (A0A5D8ZDV0)
  (2R)-3-phosphoglycerate + NAD(+) = 3-phosphooxypyruvate + NADH + H(+) [RHEA:12641]
  (R)-2-hydroxyglutarate + NAD(+) = 2-oxoglutarate + NADH + H(+) [RHEA:49612]
Step 2 of 3: phosphoserine transaminase (EC 2.6.1.52). Genes: serC (FW784_05490, A0A5D8Z5Y5)
  O-phospho-L-serine + 2-oxoglutarate = 3-phosphooxypyruvate + L-glutamate [RHEA:14329]
  4-(phosphooxy)-L-threonine + 2-oxoglutarate = (R)-3-hydroxy-2-oxo-4-phosphooxybutanoate + L-glutamate [RHEA:16573]
